Organism: Limnoglobus roseus. Proteins placed by automatic annotation (unreviewed entries).

Sub-pathway: (S)-malate from fumarate
Step 1 of 1: fumarate hydratase (EC 4.2.1.2). Genes: fumC (PX52LOC_07388, A0A5C1AQI8)
  (S)-malate = fumarate + H2O [RHEA:12460]

Sub-pathway: isocitrate from oxaloacetate
Step 1 of 2: citrate synthase (unknown stereospecificity) (EC 2.3.3.16); citrate (Si)-synthase (EC 2.3.3.1). Genes: PX52LOC_00754 (A0A5C1A7E0)
  oxaloacetate + acetyl-CoA + H2O = citrate + CoA + H(+) [RHEA:16845]
Step 2 of 2: aconitate hydratase (EC 4.2.1.3). Genes: acnA (PX52LOC_08170, A0A5C1APE1)
  citrate = D-threo-isocitrate [RHEA:10336]

Sub-pathway: succinate from succinyl-CoA (ligase route)
Step 1 of 1: succinate--CoA ligase (ADP-forming) (EC 6.2.1.5); succinate--CoA ligase (GDP-forming) (EC 6.2.1.4). Genes: sucD (PX52LOC_01595, A0A5C1AA56), sucC (PX52LOC_01597, A0A5C1AC88)
  succinate + ATP + CoA = succinyl-CoA + ADP + phosphate [RHEA:17661]
  GTP + succinate + CoA = succinyl-CoA + GDP + phosphate [RHEA:22120]

Pathway: tricarboxylic acid cycle (carbohydrate metabolism) in Limnoglobus roseus.
